Pathway: Phenylalanine metabolism - Hemitrygon akajei (red stingray)
KEGG pathway haka00360
Organism: Hemitrygon akajei (red stingray) (Eukaryotes > Animals > other Vertebrates > Cartilaginous fishes)
Projected from a reference pathway through KEGG orthologs, so not all of it need apply to this organism.
Class: Metabolism > Amino acid metabolism

Reactions:
  Phenylpyruvate <=> L-Phenylalanine. L-Phenylalanine + 2-Oxoglutarate <=> Phenylpyruvate + L-Glutamate (R00694, EC 2.6.1.5). Catalysed by tyrosine aminotransferase: tat (140740913).
  Phenylpyruvate <=> 2-Hydroxy-3-phenylpropenoate (R01378, EC 5.3.2.1). Catalysed by phenylpyruvate tautomerase: mif (140732923).
  L-Phenylalanine => Phenethylamine. L-Phenylalanine <=> Phenethylamine + CO2 (R00699, EC 4.1.1.28). Catalysed by aromatic-L-amino-acid/L-tryptophan decarboxylase: ddc (140732134).
  Phenethylamine <=> Phenylacetaldehyde. Phenethylamine + Oxygen + H2O <=> Phenylacetaldehyde + Ammonia + Hydrogen peroxide (R02613, EC 1.4.3.21, 1.4.3.4). Catalysed by monoamine oxidase: maoa (140727776), 140734072; primary-amine oxidase: 140741370.
  L-Phenylalanine => L-Tyrosine. Tetrahydrobiopterin + L-Phenylalanine + Oxygen <=> Dihydrobiopterin + L-Tyrosine + H2O (R01795, EC 1.14.16.1). Catalysed by phenylalanine-4-hydroxylase: pah (140734971).
